AGORA2 Corynebacterium provencense DSM 101074: ROS detoxification
Organism: Corynebacterium provencense DSM 101074
3 reactions and 3 genes.

- 2 H+ + 2 superoxide -> Hydrogen peroxide + O2 in the cytosol. Superoxide Dismutase (EC 1.15.1.1), encoded by BN3906_RS06630.
- Hydrogen peroxide + Reduced thioredoxin -> 2 H2O + Oxidized thioredoxin in the cytosol. hydrogen peroxide reductase (thioredoxin) (EC 1.11.1.7), encoded by BN3906_RS10075.
- 2 Hydrogen peroxide -> 2 H2O + O2 in the cytosol. Hydrogen-Peroxide:Hydrogen-Peroxide Oxidoreductase Ec:1.11.1.6, encoded by BN3906_RS10575.

Genes: BN3906_RS06630, BN3906_RS10075, BN3906_RS10575